Tetrahydrofolate interconversion in Clostridium putrefaciens

Class: One-carbon metabolism. Proteins placed by automatic annotation (unreviewed entries).

Member: glycine hydroxymethyltransferase (EC 2.1.2.1). Genes: glyA (NCTC9836_01716, A0A381J8C8)
  (6R)-5,10-methylene-5,6,7,8-tetrahydrofolate + glycine + H2O = (6S)-5,6,7,8-tetrahydrofolate + L-serine [RHEA:15481]
Member: formate--tetrahydrofolate ligase (EC 6.3.4.3). Genes: fhs (NCTC9836_02710, A0A381JBD7)
  (6S)-5,6,7,8-tetrahydrofolate + formate + ATP = (6R)-10-formyltetrahydrofolate + ADP + phosphate [RHEA:20221]
Member: methylenetetrahydrofolate dehydrogenase (NADP(+)) (EC 1.5.1.5); methenyltetrahydrofolate cyclohydrolase (EC 3.5.4.9). Genes: folD (NCTC9836_01509, A0A381J9Y2)
  (6R)-5,10-methylene-5,6,7,8-tetrahydrofolate + NADP(+) = (6R)-5,10-methenyltetrahydrofolate + NADPH [RHEA:22812]
  (6R)-5,10-methenyltetrahydrofolate + H2O = (6R)-10-formyltetrahydrofolate + H(+) [RHEA:23700]
